A KEGG organism pathway
Organism: Kineothrix sedimenti (Prokaryotes > Bacteria > Clostridia > Kineothrix)
Derived from the reference map by orthology, which does not show that the pathway is active here.
Only part of this genome's gene assignments is listed here.

Reactions:
  Selenohomocysteine => L-Selenomethionine. Selenohomocysteine + 5-Methyltetrahydropteroyltri-L-glutamate <=> L-Selenomethionine + Tetrahydropteroyltri-L-glutamate (R09365, EC 2.1.1.14). Catalysed by 5-methyltetrahydropteroyltriglutamate--homocysteine methyltransferase: metE (V6984_20090).
  L-Selenomethionine => Selenomethionyl-tRNA(Met). ATP + L-Selenomethionine + tRNA(Met) <=> AMP + Diphosphate + Selenomethionyl-tRNA(Met) (R04773, EC 6.1.1.10). Catalysed by methionyl-tRNA synthetase: metG (V6984_01020).

Name of this pathway: Selenocompound metabolism - Kineothrix sedimenti
KEGG pathway ksi00450
Class: Metabolism > Metabolism of other amino acids
